A KEGG organism pathway
Organism: Vibrio kanaloae (Prokaryotes > Bacteria > other Gammaproteobacteria > Vibrio)
Genes are placed on KEGG's reference pathway by orthology. The organism may not use every step.

[Genes]
  rpoB (BTD91_07195): DNA-directed RNA polymerase subunit beta [K03043; EC 2.7.7.6]
  rpoC (BTD91_07200): DNA-directed RNA polymerase subunit beta' [K03046; EC 2.7.7.6]
  rpoA (BTD91_07935): DNA-directed RNA polymerase subunit alpha [K03040; EC 2.7.7.6]
  rpoZ (BTD91_05630): DNA-directed RNA polymerase subunit omega [K03060; EC 2.7.7.6]

The pathway described above: RNA polymerase - Vibrio kanaloae
KEGG pathway vka03020
Class: Genetic Information Processing > Transcription
